A KEGG organism pathway
Organism: Acidilobus sp. 7A (Prokaryotes > Archaea > Thermoproteota > Acidilobus)
Genes are placed on KEGG's reference pathway by orthology. The organism may not use every step.

Reaction sequence 1
(1) Glycerone phosphate <=> D-Glyceraldehyde 3-phosphate. D-Glyceraldehyde 3-phosphate <=> Glycerone phosphate (R01015, EC 5.3.1.1). Catalysed by triosephosphate isomerase (TIM): SE86_07320.
(2) D-Glyceraldehyde 3-phosphate <=> 3-Phospho-D-glyceroyl phosphate. D-Glyceraldehyde 3-phosphate + Orthophosphate + NAD+ <=> 3-Phospho-D-glyceroyl phosphate + NADH + H+ (R01061, EC 1.2.1.59). Catalysed by glyceraldehyde-3-phosphate dehydrogenase (NAD(P)+) (phosphorylating): SE86_05130. Alternatively: D-Glyceraldehyde 3-phosphate + Orthophosphate + NADP+ <=> 3-Phospho-D-glyceroyl phosphate + NADPH + H+ (R01063, EC 1.2.1.59). Catalysed by glyceraldehyde-3-phosphate dehydrogenase (NAD(P)+) (phosphorylating): SE86_05130.
(3) 3-Phospho-D-glyceroyl phosphate <=> 3-Phospho-D-glycerate. ATP + 3-Phospho-D-glycerate <=> ADP + 3-Phospho-D-glyceroyl phosphate (R01512, EC 2.7.2.3). Catalysed by phosphoglycerate kinase: SE86_05125, SE86_04230.
  Alternative to steps 2-3: D-Glyceraldehyde 3-phosphate => 3-Phospho-D-glycerate. D-Glyceraldehyde 3-phosphate + H2O + 2 Oxidized ferredoxin <=> 3-Phospho-D-glycerate + 2 H+ + 2 Reduced ferredoxin (R07159, EC 1.2.7.6). Catalysed by glyceraldehyde-3-phosphate dehydrogenase (ferredoxin): SE86_02005.
(4) 3-Phospho-D-glycerate <=> 2-Phospho-D-glycerate. 2-Phospho-D-glycerate <=> 3-Phospho-D-glycerate (R01518, EC 5.4.2.11, 5.4.2.12). Catalysed by 2,3-bisphosphoglycerate-dependent phosphoglycerate mutase: SE86_04825; 2,3-bisphosphoglycerate-independent phosphoglycerate mutase: SE86_06635.
(5) 2-Phospho-D-glycerate <=> Phosphoenolpyruvate. 2-Phospho-D-glycerate <=> Phosphoenolpyruvate + H2O (R00658, EC 4.2.1.11). Catalysed by enolase 1/2/3: eno (SE86_05635).
(6) Phosphoenolpyruvate => Pyruvate. ATP + Pyruvate <=> ADP + Phosphoenolpyruvate (R00200, EC 2.7.1.40). Catalysed by pyruvate kinase: SE86_05375.

Reaction sequence 2 (genes listed for only part of it)
(1) alpha-D-Glucose => alpha-D-Glucose 6-phosphate. ATP + alpha-D-Glucose <=> ADP + alpha-D-Glucose 6-phosphate (R01786, EC 2.7.1.2). Catalysed by glucokinase: SE86_05385.
(2) alpha-D-Glucose 6-phosphate <=> D-Fructose 6-phosphate (R13199, EC 5.3.1.9). Catalysed by glucose/mannose-6-phosphate isomerase: SE86_07210.
(3) D-Fructose 6-phosphate => D-Fructose 1,6-bisphosphate. Reaction R00756 or R05805. No gene is listed for this step.
(4) D-Fructose 1,6-bisphosphate <=> Glycerone phosphate + D-Glyceraldehyde 3-phosphate (R01068, EC 4.1.2.13). Catalysed by fructose 1,6-bisphosphate aldolase/phosphatase: SE86_07315.
(5) Glycerone phosphate <=> D-Glyceraldehyde 3-phosphate. Reaction R01015 (SE86_07320), as in step 1 of reaction sequence 1.
(6) D-Glyceraldehyde 3-phosphate <=> 3-Phospho-D-glyceroyl phosphate. Reaction R01061 (SE86_05130), as in step 2 of reaction sequence 1. Alternatively: Reaction R01063 (SE86_05130), as in step 2 of reaction sequence 1.
(7) 3-Phospho-D-glyceroyl phosphate <=> 3-Phospho-D-glycerate. Reaction R01512 (SE86_05125, SE86_04230), as in step 3 of reaction sequence 1.
  Alternative to steps 6-7: D-Glyceraldehyde 3-phosphate => 3-Phospho-D-glycerate. Reaction R07159 (SE86_02005), as in the alternative to steps 2-3 of reaction sequence 1.
(8) 3-Phospho-D-glycerate <=> 2-Phospho-D-glycerate. Reaction R01518 (SE86_04825, SE86_06635), as in step 4 of reaction sequence 1.
(9) 2-Phospho-D-glycerate <=> Phosphoenolpyruvate. Reaction R00658 (eno), as in step 5 of reaction sequence 1.
(10) Phosphoenolpyruvate => Pyruvate. Reaction R00200 (SE86_05375), as in step 6 of reaction sequence 1.

Further reactions
  D-Fructose 1,6-bisphosphate => D-Fructose 6-phosphate. D-Fructose 1,6-bisphosphate + H2O <=> D-Fructose 6-phosphate + Orthophosphate (R00762, EC 3.1.3.11). Catalysed by fructose 1,6-bisphosphate aldolase/phosphatase: SE86_07315.
  Pyruvate <=> Acetyl-CoA. 2 Reduced ferredoxin + Acetyl-CoA + CO2 + 2 H+ <=> 2 Oxidized ferredoxin + Pyruvate + CoA (R01196, EC 1.2.7.1, 1.2.7.11). Catalysed by pyruvate ferredoxin oxidoreductase alpha subunit: SE86_01240, SE86_06405; pyruvate ferredoxin oxidoreductase beta subunit: SE86_06400, SE86_01245; pyruvate ferredoxin oxidoreductase delta subunit: SE86_01235, SE86_06410; pyruvate ferredoxin oxidoreductase gamma subunit: SE86_01230, SE86_06415; 2-oxoglutarate/2-oxoacid ferredoxin oxidoreductase subunit alpha: SE86_05405, SE86_07630; 2-oxoglutarate/2-oxoacid ferredoxin oxidoreductase subunit beta: SE86_05410, SE86_07635.
  Enzyme N6-(dihydrolipoyl)lysine <=> Enzyme N6-(lipoyl)lysine. Enzyme N6-(dihydrolipoyl)lysine + NAD+ <=> Enzyme N6-(lipoyl)lysine + NADH + H+ (R07618, EC 1.8.1.4). Catalysed by dihydrolipoyl dehydrogenase: SE86_06450.
  alpha-D-Glucose <=> beta-D-Glucose (R01602, EC 5.1.3.3). Catalysed by aldose 1-epimerase: SE86_03180.
  beta-D-Glucose => beta-D-Glucose 6-phosphate. ATP + beta-D-Glucose <=> ADP + beta-D-Glucose 6-phosphate (R01600, EC 2.7.1.2). Catalysed by glucokinase: SE86_05385.
  alpha-D-Glucose 6-phosphate <=> beta-D-Glucose 6-phosphate (R02739, EC 5.3.1.9). Catalysed by glucose/mannose-6-phosphate isomerase: SE86_07210.
  alpha-D-Glucose 6-phosphate <=> beta-D-Fructose 6-phosphate (R02740, EC 5.3.1.9). Catalysed by glucose/mannose-6-phosphate isomerase: SE86_07210.
  D-Glyceraldehyde 3-phosphate => 3-Phospho-D-glycerate. D-Glyceraldehyde 3-phosphate + NADP+ + H2O <=> 3-Phospho-D-glycerate + NADPH + H+ (R01058, EC 1.2.1.90). Catalysed by glyceraldehyde-3-phosphate dehydrogenase [NAD(P)+]: SE86_04065.
  D-Glyceraldehyde 3-phosphate => 3-Phospho-D-glycerate. D-Glyceraldehyde 3-phosphate + NAD+ + H2O <=> 3-Phospho-D-glycerate + NADH + H+ (R10860, EC 1.2.1.90). Catalysed by glyceraldehyde-3-phosphate dehydrogenase [NAD(P)+]: SE86_04065.
  Pyruvate <=> Phosphoenolpyruvate. ATP + Pyruvate + Orthophosphate <=> AMP + Phosphoenolpyruvate + Diphosphate (R00206, EC 2.7.9.1). Catalysed by pyruvate, orthophosphate dikinase: SE86_04370.
  Acetyl-CoA => Acetate. ATP + Acetate + CoA <=> ADP + Acetyl-CoA + Orthophosphate (R00229, EC 6.2.1.13). Catalysed by acetate---CoA ligase (ADP-forming): SE86_07220.
  Acetate => Acetyl-CoA. ATP + Acetate + CoA <=> AMP + Diphosphate + Acetyl-CoA (R00235, EC 6.2.1.1). Catalysed by acetyl-CoA synthetase: SE86_07475, SE86_00255, SE86_06100, SE86_03935.
  D-Glucose 1-phosphate <=> alpha-D-Glucose 6-phosphate (R00959, EC 5.4.2.2). Catalysed by phosphomannomutase / phosphoglucomutase: SE86_04385.

Compounds on the reference map, across all species
Pyruvate; Acetyl-CoA; D-Glucose; Acetate; Oxaloacetate; Thiamin diphosphate; Phosphoenolpyruvate; Acetaldehyde; D-Fructose 6-phosphate; D-Glucose 1-phosphate; Glycerone phosphate; D-Glyceraldehyde 3-phosphate; (S)-Lactate; 3-Phospho-D-glycerate; beta-D-Glucose; 3-Phospho-D-glyceroyl phosphate; alpha-D-Glucose; D-Fructose 1,6-bisphosphate; Ethanol; 2-Phospho-D-glycerate; alpha-D-Glucose 6-phosphate; 2,3-Bisphospho-D-glycerate; beta-D-Glucose 6-phosphate; Salicin; 2-(alpha-Hydroxyethyl)thiamine diphosphate; Arbutin; Arbutin 6-phosphate; Salicin 6-phosphate; Enzyme N6-(lipoyl)lysine; Enzyme N6-(dihydrolipoyl)lysine; [Dihydrolipoyllysine-residue acetyltransferase] S-acetyldihydrolipoyllysine

The pathway described above: Glycolysis / Gluconeogenesis - Acidilobus sp. 7A
KEGG pathway acia00010
Class: Metabolism > Carbohydrate metabolism

Glycolysis is the process of converting glucose into pyruvate and generating small amounts of ATP (energy) and NADH (reducing power). It is a central pathway that produces important precursor metabolites: six-carbon compounds of glucose-6P and fructose-6P and three-carbon compounds of glycerone-P, glyceraldehyde-3P, glycerate-3P, phosphoenolpyruvate, and pyruvate. Acetyl-CoA, another important precursor metabolite, is produced by oxidative decarboxylation of pyruvate. When the enzyme genes of this pathway are examined in completely sequenced genomes, the reaction steps of three-carbon compounds from glycerone-P to pyruvate form a conserved core module, which is found in almost all organisms and which sometimes contains operon structures in bacterial genomes. Gluconeogenesis is a synthesis pathway of glucose from noncarbohydrate precursors. It is essentially a reversal of glycolysis with minor variations of alternative paths.

Modules complete in this genome
  Glycolysis, core module involving three-carbon compounds (M00002)
  Pyruvate oxidation, pyruvate => acetyl-CoA (M00307)

Related pathways
  Citrate cycle (TCA cycle); Pentose phosphate pathway; Starch and sucrose metabolism; Pyruvate metabolism; Propanoate metabolism; Carbon fixation by Calvin cycle
